Organism: Gemmatimonas groenlandica. Proteins placed by automatic annotation (unreviewed entries).

Sub-pathway: lipid IV(A) from (3R)-3-hydroxytetradecanoyl-[acyl-carrier-protein] and UDP-N-acetyl-alpha-D-glucosamine
Step 2 of 6: UDP-3-O-acyl-N-acetylglucosamine deacetylase (EC 3.5.1.108); 3-hydroxyacyl-[acyl-carrier-protein] dehydratase (EC 4.2.1.59). Genes: lpxC (HKW67_06110, A0A6M4IQJ1)
  a UDP-3-O-[(3R)-3-hydroxyacyl]-N-acetyl-alpha-D-glucosamine + H2O = a UDP-3-O-[(3R)-3-hydroxyacyl]-alpha-D-glucosamine + acetate [RHEA:67816]
  a (3R)-hydroxyacyl-[ACP] = a (2E)-enoyl-[ACP] + H2O [RHEA:13097]
Step 6 of 6: tetraacyldisaccharide 4'-kinase (EC 2.7.1.130). Genes: lpxK (HKW67_06085, A0A6M4INP3)
  a lipid A disaccharide + ATP = a lipid IVA + ADP + H(+) [RHEA:67840]

Pathway: lipid IV(A) biosynthesis (glycolipid biosynthesis) in Gemmatimonas groenlandica.
